L-threonine biosynthesis in Anaerococcus lactolyticus ATCC 51172

Class: Amino-acid biosynthesis. Proteins placed by automatic annotation (unreviewed entries).

Sub-pathway: L-threonine from L-aspartate
Step 1 of 5: aspartate kinase (EC 2.7.2.4). Genes: yclM (HMPREF0072_0886, C2BEW6)
  L-aspartate + ATP = 4-phospho-L-aspartate + ADP [RHEA:23776]
Step 2 of 5: aspartate-semialdehyde dehydrogenase (EC 1.2.1.11). Genes: asd (HMPREF0072_0885, C2BEW5)
  L-aspartate 4-semialdehyde + phosphate + NADP(+) = 4-phospho-L-aspartate + NADPH + H(+) [RHEA:24284]
Step 3 of 5: homoserine dehydrogenase (EC 1.1.1.3). Genes: hom (HMPREF0072_0884, C2BEW4)
  L-homoserine + NADP(+) = L-aspartate 4-semialdehyde + NADPH + H(+) [RHEA:15761]
Step 4 of 5: homoserine kinase (EC 2.7.1.39). Genes: thrB (HMPREF0072_0883, C2BEW3)
  L-homoserine + ATP = O-phospho-L-homoserine + ADP + H(+) [RHEA:13985]
